Protein modification > peptide maturation > mitochondrion > MPP mitochondrial signal peptidase heterodimer
Galdieria sulphuraria, MapMan bin assignment (Mercator4 X4, Ensembl Plants 39)

Identifier: 18.14.2.2
Parent bin: Protein modification > peptide maturation > mitochondrion
Child terms with annotated genes: Protein modification > peptide maturation > mitochondrion > MPP mitochondrial signal peptidase heterodimer > alpha subunit (1); Protein modification > peptide maturation > mitochondrion > MPP mitochondrial signal peptidase heterodimer > beta subunit (1)

Protein modification > peptide maturation > mitochondrion > MPP mitochondrial signal peptidase heterodimer > alpha subunit (1):
- Gasu_03610 (mitochondrial processing peptidase)

Protein modification > peptide maturation > mitochondrion > MPP mitochondrial signal peptidase heterodimer > beta subunit (1):
Gasu_55770
